hypusine biosynthesis

Organism: Solanum tuberosum
Source: PotatoCyc table of 20230103 (computationally predicted pathway/genome database)

Reaction steps:
1. spermidine + NAD+ => (E)-(4-aminobutylidene)(3-aminopropyl)amine + NADH + H+ (RXN-13414)
   enzyme: enzyme, encoded by Soltu.DM.02G020310, Soltu.DM.02G020320, Soltu.DM.02G020340
2. (E)-(4-aminobutylidene)(3-aminopropyl)amine + a [deoxyhypusine synthase]-L-lysine => a [deoxyhypusine synthase]-N-(4-aminobutylidene)-lysine + propane-1,3-diamine (RXN-13415)
   enzyme: enzyme, encoded by Soltu.DM.02G020310, Soltu.DM.02G020320, Soltu.DM.02G020340
3. a [deoxyhypusine synthase]-N-(4-aminobutylidene)-lysine + an [eIF5A-precursor]-lysine => an [eIF5A-precursor]-N-(4-aminobutylidene)-lysine + a [deoxyhypusine synthase]-L-lysine + H+ (RXN-13416)
   enzyme: enzyme, encoded by Soltu.DM.02G020310, Soltu.DM.02G020320, Soltu.DM.02G020340
4. an [eIF5A-precursor]-N-(4-aminobutylidene)-lysine + NADH + H+ => an [eIF5A-precursor]-deoxyhypusine + NAD+ (RXN-13417)
   enzyme: enzyme, encoded by Soltu.DM.02G020310, Soltu.DM.02G020320, Soltu.DM.02G020340
5. an [eIF5A-precursor]-deoxyhypusine + dioxygen + a reduced two electron carrier => an [eIF5A]-hypusine + H2O + an oxidized electron carrier (EC 1.14.99.29; DEOXYHYPUSINE-MONOOXYGENASE-RXN)
   enzyme: deoxyhypusine hydroxylase, encoded by Soltu.DM.08G023760

Genes (4): Soltu.DM.02G020310, Soltu.DM.02G020320, Soltu.DM.02G020340, Soltu.DM.08G023760

Identifier: PWY-5905
Pathway class: Modification of Amino Acid Within Proteins
Evidence in the reference record: computational

Summary (from the reference record of this pathway):
The eucaryotic translation initiation factor 5A (elF-5A) present in all eucaryotic cells undergo post translational modification to become activate, which then participates in the initiation of protein synthesis. The elF-5A modification involves the addition of a butylamine residue derived from spermidine to a highly conserved lysine in the elF-5A [PMID 11278418]. This results in the formation of an unusual amino acid called hypusine and yields the activated elF-5A. The biosynthesis of hypusine occurs exclusively in this protein by two enzymatic steps, the first being deoxyhypusine synthase and the second being deoxyhypusine hydroxylase [PMID 10542236]. The biosynthesis of hypusine involves two enzymatic steps, the first of these enzymes have been isolated and characterized from several plants and homologue's for the second have been identified in Arabidopsis and Oryza genome sequence, though their isolation has not been done yet. In tomato, the finding that there is an increase in the abundance of DHS mRNA as well as elf5A mRNA senescing flowers and fruits as well as environmentally stressed leaves indicates that this enzyme plays a role in programmed cell death [PMID 11278418]. The antisense suppression of deoxyhypusine synthase in tomato dealys fruit softening and alters growth and development [PMID 15951486]. The biosynthesis of hypusine is found in eukaryotes and the DHS and DOHH enzymes are highly conserved indicating that the fundamental cellular function of elF5A is maintained in mammalian cell proliferation. The strict substrate specificity for hypusine modification provides a window for drug targeting of the enzymes involved in biosynthesis particularly in aberrant cell proliferation [PMID 17476569].
